# Terpenoid backbone biosynthesis - Streptomyces reticuli
KEGG pathway srw00900
Organism: Streptomyces reticuli (Prokaryotes > Bacteria > Actinomycetota > Streptomyces)
Genes are placed on KEGG's reference pathway by orthology. The organism may not use every step.
Class: Metabolism > Metabolism of terpenoids and polyketides

Terpenoids, also known as isoprenoids, are a large class of natural products consisting of isoprene (C5) units. There are two biosynthetic pathways, the mevalonate pathway and the non-mevalonate pathway or the MEP/DOXP pathway, for the terpenoid building blocks: isopentenyl diphosphate (IPP) and dimethylallyl diphosphate (DMAPP). The action of prenyltransferases then generates higher-order building blocks: geranyl diphosphate (GPP), farsenyl diphosphate (FPP), and geranylgeranyl diphosphate (GGPP), which are the precursors of monoterpenoids (C10), sesquiterpenoids (C15), and diterpenoids (C20), respectively. Condensation of these building blocks gives rise to the precursors of sterols (C30) and carotenoids (C40). The MEP/DOXP pathway is absent in higher animals and fungi, but in green plants the MEP/DOXP and mevalonate pathways co-exist in separate cellular compartments. The MEP/DOXP pathway, operating in the plastids, is responsible for the formation of essential oil monoterpenes and linalyl acetate, some sesquiterpenes, diterpenes, and carotenoids and phytol. The mevalonate pathway, operating in the cytosol, gives rise to triterpenes, sterols, and most sesquiterpenes.

C5 isoprenoid biosynthesis, non-mevalonate pathway (module M00096, complete in this genome)
1. D-Glyceraldehyde 3-phosphate + Pyruvate <=> 1-Deoxy-D-xylulose 5-phosphate. Pyruvate + D-Glyceraldehyde 3-phosphate <=> 1-Deoxy-D-xylulose 5-phosphate + CO2 (R05636, EC 2.2.1.7). Catalysed by 1-deoxy-D-xylulose-5-phosphate synthase: dxs_1 (TUE45_06627), dxs_2 (TUE45_07308).
2. 1-Deoxy-D-xylulose 5-phosphate => 2-C-Methyl-D-erythritol 4-phosphate. 2-C-Methyl-D-erythritol 4-phosphate + NADP+ <=> 1-Deoxy-D-xylulose 5-phosphate + NADPH + H+ (R05688, EC 1.1.1.267). Catalysed by 1-deoxy-D-xylulose-5-phosphate reductoisomerase: dxr (TUE45_06194).
3. 2-C-Methyl-D-erythritol 4-phosphate => 4-(Cytidine 5'-diphospho)-2-C-methyl-D-erythritol. 2-C-Methyl-D-erythritol 4-phosphate + CTP <=> 4-(Cytidine 5'-diphospho)-2-C-methyl-D-erythritol + Diphosphate (R05633, EC 2.7.7.60). Catalysed by 2-C-methyl-D-erythritol 4-phosphate cytidylyltransferase: ispD (TUE45_04144).
4. 4-(Cytidine 5'-diphospho)-2-C-methyl-D-erythritol => 2-Phospho-4-(cytidine 5'-diphospho)-2-C-methyl-D-erythritol. 4-(Cytidine 5'-diphospho)-2-C-methyl-D-erythritol + ATP <=> 2-Phospho-4-(cytidine 5'-diphospho)-2-C-methyl-D-erythritol + ADP (R05634, EC 2.7.1.148). Catalysed by 4-diphosphocytidyl-2-C-methyl-D-erythritol kinase: ispE (TUE45_04510).
5. 2-Phospho-4-(cytidine 5'-diphospho)-2-C-methyl-D-erythritol => 2-C-Methyl-D-erythritol 2,4-cyclodiphosphate. 2-Phospho-4-(cytidine 5'-diphospho)-2-C-methyl-D-erythritol <=> 2-C-Methyl-D-erythritol 2,4-cyclodiphosphate + CMP (R05637, EC 4.6.1.12). Catalysed by 2-C-methyl-D-erythritol 2,4-cyclodiphosphate synthase: ispF (TUE45_04145).
6. 2-C-Methyl-D-erythritol 2,4-cyclodiphosphate => 1-Hydroxy-2-methyl-2-butenyl 4-diphosphate. 2-C-Methyl-D-erythritol 2,4-cyclodiphosphate + 2 Reduced ferredoxin <=> 1-Hydroxy-2-methyl-2-butenyl 4-diphosphate + H2O + 2 Oxidized ferredoxin (R08689, EC 1.17.7.1). Catalysed by (E)-4-hydroxy-3-methylbut-2-enyl-diphosphate synthase: ispG_1 (TUE45_06196), ispG_2 (TUE45_07307). Alternatively: 1-Hydroxy-2-methyl-2-butenyl 4-diphosphate + H2O + Oxidized flavodoxin <=> 2-C-Methyl-D-erythritol 2,4-cyclodiphosphate + Reduced flavodoxin (R10859, EC 1.17.7.3). Catalysed by (E)-4-hydroxy-3-methylbut-2-enyl-diphosphate synthase: ispG_1, ispG_2.
7. 1-Hydroxy-2-methyl-2-butenyl 4-diphosphate => Isopentenyl diphosphate. 1-Hydroxy-2-methyl-2-butenyl 4-diphosphate + 2 Reduced ferredoxin + 2 H+ <=> Isopentenyl diphosphate + 2 Oxidized ferredoxin + H2O (R05884, EC 1.17.7.4). Catalysed by 4-hydroxy-3-methylbut-2-en-1-yl diphosphate reductase: ispH (TUE45_05572).
8. Isopentenyl diphosphate <=> Dimethylallyl diphosphate (R01123, EC 5.3.3.2). Catalysed by isopentenyl-diphosphate Delta-isomerase: idi (TUE45_07290).

C10-C20 isoprenoid biosynthesis, bacteria (module M00364, complete in this genome)
1. Dimethylallyl diphosphate + Isopentenyl diphosphate => Geranyl diphosphate. Dimethylallyl diphosphate + Isopentenyl diphosphate <=> Diphosphate + Geranyl diphosphate (R01658, EC 2.5.1.1). Catalysed by geranylgeranyl diphosphate synthase, type I: TUE45_00918, TUE45_05765, TUE45_07303; geranylgeranyl diphosphate synthase, type II: ispB (TUE45_05051).
2. Geranyl diphosphate + Isopentenyl diphosphate => trans,trans-Farnesyl diphosphate. Geranyl diphosphate + Isopentenyl diphosphate <=> Diphosphate + trans,trans-Farnesyl diphosphate (R02003, EC 2.5.1.10). Catalysed by geranylgeranyl diphosphate synthase, type I: TUE45_00918, TUE45_05765, TUE45_07303; geranylgeranyl diphosphate synthase, type II: ispB.
3. trans,trans-Farnesyl diphosphate + Isopentenyl diphosphate => Geranylgeranyl diphosphate. trans,trans-Farnesyl diphosphate + Isopentenyl diphosphate <=> Diphosphate + Geranylgeranyl diphosphate (R02061, EC 2.5.1.29). Catalysed by geranylgeranyl diphosphate synthase, type I: TUE45_00918, TUE45_05765, TUE45_07303; geranylgeranyl diphosphate synthase, type II: ispB.

Further reactions
Acetyl-CoA <=> Acetoacetyl-CoA. 2 Acetyl-CoA <=> CoA + Acetoacetyl-CoA (R00238, EC 2.3.1.9). Catalysed by acetyl-CoA C-acetyltransferase: TUE45_00988, thlA (TUE45_04579), fadI_2 (TUE45_05090), TUE45_05876, fadA_3 (TUE45_07273).
Acetoacetyl-CoA + Acetyl-CoA => (S)-3-Hydroxy-3-methylglutaryl-CoA. (S)-3-Hydroxy-3-methylglutaryl-CoA + CoA <=> Acetyl-CoA + H2O + Acetoacetyl-CoA (R01978, EC 2.3.3.10). Catalysed by hydroxymethylglutaryl-CoA synthase: pksG (TUE45_pSRc_0223).
trans-Anhydromevalonate 5-phosphate => Isopentenyl phosphate. trans-Anhydromevalonate 5-phosphate <=> Isopentenyl phosphate + CO2 (R12895, EC 4.1.1.126). Catalysed by flavin prenyltransferase: TUE45_05081.
Geranyl diphosphate + Isopentenyl diphosphate => 2-cis,6-trans-Farnesyl diphosphate. Geranyl diphosphate + Isopentenyl diphosphate <=> 2-cis,6-trans-Farnesyl diphosphate + Diphosphate (R08528, EC 2.5.1.68). Catalysed by short-chain Z-isoprenyl diphosphate synthase: TUE45_05547.
1-Hydroxy-2-methyl-2-butenyl 4-diphosphate => Dimethylallyl diphosphate. Dimethylallyl diphosphate + 2 Oxidized ferredoxin + H2O <=> 1-Hydroxy-2-methyl-2-butenyl 4-diphosphate + 2 Reduced ferredoxin + 2 H+ (R08210, EC 1.17.7.4). Catalysed by 4-hydroxy-3-methylbut-2-en-1-yl diphosphate reductase: ispH.
trans,trans-Farnesyl diphosphate => di-trans,poly-cis-Undecaprenyl diphosphate. trans,trans-Farnesyl diphosphate + 8 Isopentenyl diphosphate <=> di-trans,poly-cis-Undecaprenyl diphosphate + 8 Diphosphate (R06447, EC 2.5.1.31). Catalysed by undecaprenyl diphosphate synthase: uppS (TUE45_00548), TUE45_03107.

Compounds on the reference map, across all species
Pyruvate; Acetyl-CoA; D-Glyceraldehyde 3-phosphate; Isopentenyl diphosphate; Dimethylallyl diphosphate; Acetoacetyl-CoA; Geranyl diphosphate; Geranylgeranyl diphosphate; (S)-3-Hydroxy-3-methylglutaryl-CoA; (R)-Mevalonate; trans,trans-Farnesyl diphosphate; (R)-5-Phosphomevalonate; (2E,6E)-Farnesol; (R)-5-Diphosphomevalonate; all-trans-Hexaprenyl diphosphate; cis-1,4-Polyisoprene; 2-trans,6-trans-Farnesal; all-trans-Nonaprenyl diphosphate; all-trans-Octaprenyl diphosphate; all-trans-Heptaprenyl diphosphate; Protein C-terminal S-farnesyl-L-cysteine; di-trans,poly-cis-Undecaprenyl diphosphate; Protein C-terminal S-farnesyl-L-cysteine methyl ester; Phytyl diphosphate; ditrans,polycis-Polyprenyl diphosphate; Polyprenol; 2-C-Methyl-D-erythritol 4-phosphate; 4-(Cytidine 5'-diphospho)-2-C-methyl-D-erythritol; 2-Phospho-4-(cytidine 5'-diphospho)-2-C-methyl-D-erythritol; 1-Deoxy-D-xylulose 5-phosphate; 2-C-Methyl-D-erythritol 2,4-cyclodiphosphate; 1-Hydroxy-2-methyl-2-butenyl 4-diphosphate; Isoprene; 2-cis,6-trans-Farnesyl diphosphate; all-trans-Decaprenyl diphosphate; trans,octacis-Decaprenyl diphosphate; Farnesylcysteine; 2-cis,6-cis-Farnesyl diphosphate; tritrans,heptacis-Undecaprenyl diphosphate; trans,polycis-Polyprenyl diphosphate; S-Farnesyl protein; trans,trans-Farnesyl phosphate; Isopentenyl phosphate; (R)-Mevalonate 3-phosphate; (R)-Mevalonate 3,5-bisphosphate; trans-Anhydromevalonate 5-phosphate

Modules complete in this genome
C10-C20 isoprenoid biosynthesis, bacteria (M00364)
C10-C20 isoprenoid biosynthesis, archaea (M00365)
C5 isoprenoid biosynthesis, non-mevalonate pathway (M00096)

Related pathways
Glycolysis / Gluconeogenesis; Ubiquinone and other terpenoid-quinone biosynthesis; Cysteine and methionine metabolism; Carotenoid biosynthesis; Sesquiterpenoid and triterpenoid biosynthesis
